MapMan bin: Solute transport > porins > outer membrane porin (OEP37)
Species: Durio zibethinus
Database: MapMan bin assignment (PLAZA 5.0)
Identifier: 24.4.5
Parent bin: Solute transport > porins

Genes assigned to this bin (2):
- Duzib084G0132
- Duzib205G0343
